Protein biosynthesis > organelle machinery > plastidial ribosome biogenesis > plastidial ribosome-associated proteins > ribosome biogenesis factor (CRASS)
Manihot esculenta, MapMan bin assignment (MapMan store resource 540)

Identifier: 17.6.2.4.3
Parent bin: Protein biosynthesis > organelle machinery > plastidial ribosome biogenesis > plastidial ribosome-associated proteins

Genes assigned to this bin (2):
- LOC110604529 (uncharacterized LOC110604529)
- manes.s066000
